# Ascorbate and aldarate metabolism - Candidatus Symbiobacter mobilis
KEGG pathway cbx00053
Organism: Candidatus Symbiobacter mobilis (Prokaryotes > Bacteria > Betaproteobacteria > Symbiobacter)
Genes are placed on KEGG's reference pathway by orthology. The organism may not use every step.
Class: Metabolism > Carbohydrate metabolism

## UDP-GlcA/GalA biosynthesis, UDP-Glc => UDP-GlcA => UDP-GalA (module M00999, complete in this genome)
Step 1: UDP-glucose => UDP-glucuronate. UDP-glucose + H2O + 2 NAD+ <=> UDP-glucuronate + 2 NADH + 2 H+ (R00286, EC 1.1.1.22). Catalysed by UDPglucose 6-dehydrogenase: ugd (Cenrod_0587).
Step 2: UDP-glucuronate <=> UDP-D-galacturonate (R01385, EC 5.1.3.6). Catalysed by UDP-glucuronate 4-epimerase: Cenrod_0513.

## Modules complete in this genome
* UDP-GlcA/GalA biosynthesis, UDP-Glc => UDP-GlcA => UDP-GalA (M00999)
